Organism: Solanum lycopersicum
Source: MapMan bin assignment (MapMan store resource 539)

7-keto-8-aminopelargonic acid (KAPA) synthase (1):
LOC101249827

Bifunctional diaminopelargonic acid (DAPA) aminotransferase and dethiobiotin synthetase (1):
LOC101244782

Synthase (1):
- LOC101247927 (biotin synthase, mitochondrial)

Ligase (1):
- LOC101252547 (biotin--protein ligase 2-like)

MapMan bin: Coenzyme metabolism > biotin biosynthesis
Identifier: 7.6
Parent bin: Coenzyme metabolism
Child terms with annotated genes: Coenzyme metabolism > biotin biosynthesis > 7-keto-8-aminopelargonic acid (KAPA) synthase (1); Coenzyme metabolism > biotin biosynthesis > bifunctional diaminopelargonic acid (DAPA) aminotransferase and dethiobiotin synthetase (1); Coenzyme metabolism > biotin biosynthesis > biotin synthase (1); Coenzyme metabolism > biotin biosynthesis > biotin:protein ligase (1)
